Isopentenyl diphosphate biosynthesis via mevalonate pathway in Aspergillus niger CBS 513.88

Class: Isoprenoid biosynthesis. Proteins placed by automatic annotation (unreviewed entries).

Sub-pathway: isopentenyl diphosphate from (R)-mevalonate
Step 1 of 3: mevalonate kinase (EC 2.7.1.36). Genes: An04g02190 (A2QI41)
  (R)-mevalonate + ATP = (R)-5-phosphomevalonate + ADP + H(+) [RHEA:17065]
Step 2 of 3: phosphomevalonate kinase (EC 2.7.4.2). Genes: An14g04010 (A2R3E5)
  (R)-5-phosphomevalonate + ATP = (R)-5-diphosphomevalonate + ADP [RHEA:16341]
Step 3 of 3: diphosphomevalonate decarboxylase (EC 4.1.1.33). Genes: An04g01540 (A5AAK7)
  (R)-5-diphosphomevalonate + ATP = isopentenyl diphosphate + ADP + CO2 + phosphate [RHEA:23732]
